Clusters of the STRING functional association network
Organism: Populus trichocarpa

Glycosphingolipid biosynthesis - lacto and neolacto series: A0A2K1XE70, A0A2K1YFN5, A0A2K1ZZS0, A0A2K2APK2, B9N6K4_POPTR
Chitinase class I, and Chitinase Cts1-like: A0A2K1XGZ0, A0A2K1XH01, A0A2K1YTU0, A0A2K2AWK9, POPTR_T175401, A9PHL3_POPTR, B9H1P7_POPTR, CHIC_POPTR
Patellin, and Endochitinase activity: POPTR_T011100, A0A2K1WZE1, A0A2K1Y3Y9, A0A2K2AUB5, B9HAQ4_POPTR, U5FI21_POPTR, U5FV62_POPTR, U5G834_POPTR
CS/DS degradation, and Lysin motif: POPTR_T132300, A0A2K1ZSP9, A0A2K2A8L0, A0A3N7F5D3, A0A3N7FCQ2, A0A3N7G765, A0A3N7G888, B9HBN9_POPTR, B9HER2_POPTR, U5G3P1_POPTR
CS/DS degradation, and EG45-like domain containing protein, plant: POPTR_T132300, A0A2K2A8L0, A0A3N7F5D3, A0A3N7FCQ2, B9HBN9_POPTR
Mixed, incl. Glycoside hydrolase, family 19, and Thaumatin family: A0A2K1Z7S8, A0A2K2AC10, A0A2K2BKX7, A0A2K2BVF3, A0A2K2BVT4, A0A2K2C1U4, A0A3N7I081, B9GKL0_POPTR, B9GQD9_POPTR, B9HFF7_POPTR, B9I8Q5_POPTR, B9I9A3_POPTR, B9NCE2_POPTR, WIN8, CHIB_POPTR, U5GQX2_POPTR
Mixed, incl. Chitin degradation, and Thaumatin family: A0A2K1Z7S8, A0A2K2AC10, A0A2K2BVF3, A0A2K2BVT4, A0A2K2C1U4, B9GKL0_POPTR, B9HFF7_POPTR, WIN8, CHIB_POPTR, U5GQX2_POPTR
Chitin degradation, and Barwin domain: A0A2K1Z7S8, A0A2K2AC10, B9GKL0_POPTR, WIN8, CHIB_POPTR
UPF3 domain, and Up-frameshift suppressor 2: A0A2K1YY35, A0A2K1ZBR2, A0A2K2B3T0, A0A2K2BXS8, A0A3N7FT70, B9IQD6_POPTR, U7E1G0_POPTR
Mixed, incl. Glycoside hydrolase, family 19, and Hydroxycinnamoyltransferase activity: A0A2K2BKX7, A0A3N7I081, B9GQD9_POPTR, B9I8Q5_POPTR, B9I9A3_POPTR, B9NCE2_POPTR
Mixed, incl. Pectinacetylesterase, and IPT domain: A0A2K1WYW3, A0A2K1X3K4, A0A2K1XDI2, A0A2K1XTT9, A0A2K1XYN8, A0A2K1YDF5, A0A2K1Z5K1, A0A2K1ZBL8, A0A2K1ZN14, A0A2K1ZSK9, A0A2K1ZZ08, A0A2K2A118, A0A2K2AAZ8, A0A2K2ACI2, A0A2K2AD13, A0A2K2AH28, A0A2K2AZ84, A0A2K2B1J3, A0A2K2B2Z2, A0A2K2B8F5, A0A2K2BKW8, A0A2K2BWY8, A0A2K2C623, A0A2K2C7R7, A0A3N7EWD3, A0A3N7EWJ8, A0A3N7FIW0, A0A3N7HKB4, CIPK15, CIPK21, CBL3, B9GGA6_POPTR, B9GQM8_POPTR, B9H6J2_POPTR, B9H7N7_POPTR, B9HCP7_POPTR, B9HE03_POPTR, B9HFG2_POPTR, B9HQM8_POPTR, B9HWX4_POPTR, B9I9B3_POPTR, B9ID97_POPTR, B9MT56_POPTR, B9N0N1_POPTR, U5G0R4_POPTR, U5GF59_POPTR, U5GL99_POPTR, U5GPG6_POPTR
Mixed, incl. Pectinacetylesterase, and Rhamnogalacturonan lyase, domain II: A0A2K1WYW3, A0A2K1X3K4, A0A2K1XTT9, A0A2K1XYN8, A0A2K1YDF5, A0A2K1ZBL8, A0A2K1ZN14, A0A2K1ZZ08, A0A2K2AAZ8, A0A2K2ACI2, A0A2K2AH28, A0A2K2AZ84, A0A2K2B1J3, A0A2K2B2Z2, A0A2K2BKW8, A0A2K2BWY8, A0A2K2C7R7, A0A3N7HKB4, B9GGA6_POPTR, B9GQM8_POPTR, B9HCP7_POPTR, B9ID97_POPTR, B9MT56_POPTR, B9N0N1_POPTR, U5G0R4_POPTR, U5GF59_POPTR, U5GL99_POPTR
Mixed, incl. Pectinacetylesterase, and Rhamnogalacturonan lyase, domain II: A0A2K1WYW3, A0A2K1X3K4, A0A2K1XYN8, A0A2K1YDF5, A0A2K1ZBL8, A0A2K1ZN14, A0A2K1ZZ08, A0A2K2AAZ8, A0A2K2ACI2, A0A2K2AH28, A0A2K2AZ84, A0A2K2B1J3, A0A2K2BKW8, A0A2K2BWY8, A0A3N7HKB4, B9GGA6_POPTR, B9HCP7_POPTR, B9ID97_POPTR, U5G0R4_POPTR, U5GF59_POPTR, U5GL99_POPTR
Mixed, incl. Pectinacetylesterase, and Rhamnogalacturonan lyase, domain II: A0A2K1WYW3, A0A2K1X3K4, A0A2K1XYN8, A0A2K1YDF5, A0A2K1ZBL8, A0A2K1ZN14, A0A2K2AAZ8, A0A2K2AH28, A0A2K2B1J3, A0A2K2BKW8, A0A3N7HKB4, B9GGA6_POPTR, B9HCP7_POPTR, B9ID97_POPTR, U5G0R4_POPTR
Pectinacetylesterase, and Rhamnogalacturonan lyase, domain II: A0A2K1YDF5, A0A2K1ZBL8, A0A2K2AAZ8, A0A2K2AH28, A0A2K2B1J3, A0A2K2BKW8, A0A3N7HKB4, B9HCP7_POPTR, B9ID97_POPTR, U5G0R4_POPTR
Pectinacetylesterase, and Rhamnogalacturonan lyase, domain II: A0A2K1YDF5, A0A2K2AAZ8, A0A2K2BKW8, A0A3N7HKB4, B9HCP7_POPTR
Pectinacetylesterase, and Amb_all: A0A2K1ZZ08, A0A2K2ACI2, A0A2K2AZ84, A0A2K2BWY8, U5GF59_POPTR, U5GL99_POPTR
Mixed, incl. IPT domain, and IRX15/IRX15L/GXM: A0A2K1XDI2, A0A2K1Z5K1, A0A2K1ZSK9, A0A2K2A118, A0A2K2B8F5, A0A2K2C623, A0A3N7EWD3, A0A3N7EWJ8, A0A3N7FIW0, CIPK15, CIPK21, CBL3, B9H6J2_POPTR, B9H7N7_POPTR, B9HE03_POPTR, B9HFG2_POPTR, B9HQM8_POPTR, B9HWX4_POPTR, U5GPG6_POPTR
Mixed, incl. IRX15/IRX15L/GXM, and IPT domain: A0A2K1XDI2, A0A2K1Z5K1, A0A2K1ZSK9, A0A2K2A118, A0A2K2B8F5, A0A2K2C623, A0A3N7EWD3, A0A3N7FIW0, B9H6J2_POPTR, B9H7N7_POPTR, B9HQM8_POPTR
IRX15/IRX15L/GXM, and Glucuronosyltransferase activity: A0A2K1Z5K1, A0A2K2A118, A0A3N7EWD3, B9H6J2_POPTR, B9H7N7_POPTR
Calcium/phospholipid-binding, and TryX and NRX, thioredoxin domain: A0A2K1XHA9, A0A2K1YL69, A0A2K1YPN2, A0A2K1YPN4, A0A2K1ZST5, A0A2K2AAC0, A0A2K2CE09, POPTR_T070101, A0A3N7FKP3, A0A3N7FRP8, A0A3N7HUL7, A9PA39_POPTR, B9GGJ9_POPTR, B9GM28_POPTR, B9GWL9_POPTR, B9HJK4_POPTR, B9HSZ3_POPTR, B9HSZ4_POPTR, B9I4U4_POPTR, B9IER7_POPTR, U5G3S8_POPTR, U5GCL4_POPTR, U5GGN6_POPTR, U5GX74_POPTR
TryX and NRX, thioredoxin domain, and Calcium/phospholipid-binding: A0A2K1YL69, A0A2K1YPN2, A0A2K1YPN4, A0A2K2CE09, POPTR_T070101, A0A3N7FKP3, A0A3N7FRP8, B9GGJ9_POPTR, B9GWL9_POPTR, B9HSZ3_POPTR, B9HSZ4_POPTR, B9IER7_POPTR, U5G3S8_POPTR, U5GCL4_POPTR, U5GX74_POPTR
Thioredoxin-like, and Berberine/berberine-like: A0A2K1YL69, A0A2K1YPN4, A0A2K2CE09, POPTR_T070101, B9GGJ9_POPTR, B9HSZ3_POPTR, B9HSZ4_POPTR, U5G3S8_POPTR, U5GCL4_POPTR, U5GX74_POPTR
Nuclear speck, and U2 auxiliary factor small subunit: POPTR_T134300, POPTR_T103100, A0A2K1WPX1, A0A2K1XAY2, A0A2K1XJ61, A0A2K1XUT8, A0A2K1Y2J3, A0A2K1Y5H9, A0A2K1Y7R4, A0A2K1YA99, A0A2K1YFQ9, A0A2K1YMT1, A0A2K1YQ34, A0A2K1Z850, A0A2K1Z889, A0A2K1ZCE5, A0A2K1ZR59, A0A2K2A4X7, A0A2K2BG77, A0A2K2BJ76, A0A2K2BQE1, A0A3N7EUI6, A0A3N7EV75, A0A3N7F662, A0A3N7FUT9, A0A3N7G1K6, A0A3N7G3Z9, A0A3N7GEW6, A9PCX8_POPTR, B9GPM3_POPTR, B9GR47_POPTR, B9H2X3_POPTR, B9H5X4_POPTR, B9H670_POPTR, B9H737_POPTR, B9HCB7_POPTR, B9HTI2_POPTR, B9HUQ8_POPTR, B9HZX1_POPTR, B9I1T0_POPTR, B9I4G0_POPTR, B9IIK7_POPTR, B9IIP7_POPTR, B9IIW9_POPTR, B9ILD8_POPTR, B9MYL8_POPTR, B9N668_POPTR, U5FPI8_POPTR, U5FQF5_POPTR, U5FQJ2_POPTR, U5FV37_POPTR, U5FZ25_POPTR, U5G1J5_POPTR, U5G2V1_POPTR, U5G9Z3_POPTR, U5GJS9_POPTR, POPTR_T125700, U5GN95_POPTR, POPTR_T134200
Calcium/phospholipid-binding, and Detection of calcium ion: A0A2K1ZST5, A0A2K2AAC0, A0A3N7HUL7, A9PA39_POPTR, B9GM28_POPTR, U5GGN6_POPTR
Nuclear speck, and U2 auxiliary factor small subunit: POPTR_T103100, A0A2K1WPX1, A0A2K1XAY2, A0A2K1XUT8, A0A2K1Y2J3, A0A2K1Y5H9, A0A2K1Y7R4, A0A2K1YFQ9, A0A2K1YMT1, A0A2K1YQ34, A0A2K1Z850, A0A2K1ZCE5, A0A2K1ZR59, A0A2K2A4X7, A0A2K2BG77, A0A2K2BJ76, A0A2K2BQE1, A0A3N7EUI6, A0A3N7EV75, A0A3N7F662, A0A3N7FUT9, A0A3N7GEW6, A9PCX8_POPTR, B9GPM3_POPTR, B9GR47_POPTR, B9H2X3_POPTR, B9H5X4_POPTR, B9H670_POPTR, B9H737_POPTR, B9HCB7_POPTR, B9HTI2_POPTR, B9HUQ8_POPTR, B9HZX1_POPTR, B9I1T0_POPTR, B9I4G0_POPTR, B9IIP7_POPTR, B9IIW9_POPTR, B9ILD8_POPTR, B9MYL8_POPTR, B9N668_POPTR, U5FPI8_POPTR, U5FQF5_POPTR, U5FQJ2_POPTR, U5FV37_POPTR, U5FZ25_POPTR, U5G1J5_POPTR, U5G2V1_POPTR, U5G9Z3_POPTR, U5GJS9_POPTR, POPTR_T125700, U5GN95_POPTR, POPTR_T134200
Exostosin-like, and Glucuronoxylan biosynthetic process: A0A2K1XPP6, A0A2K1XVX7, A0A2K1YC08, A0A2K1YC14, A0A2K1YGE3, A0A2K1YWQ2, A0A2K1YZ19, A0A2K1ZT17, A0A2K1ZXU2, A0A2K1ZXU9, A0A2K1ZXV7, A0A2K2A7B5, A0A2K2A7D1, A0A2K2A9F7, A0A2K2AGM5, A0A2K2AQA7, A0A2K2B808, A0A2K2BTI7, A0A2K2BTR0, A0A3N7F1G0, A0A3N7FA99, A0A3N7FCM7, A0A3N7FNC3, A0A3N7G3M4, A0A3N7G449, A0A3N7G5E5, A0A3N7G5T4, A0A3N7G889, A0A3N7HAK8, A0A3N7HD04, A0A3N7HKA1, A9PDQ7_POPTR, B9GN51_POPTR, B9GP23_POPTR, B9GYS7_POPTR, B9HEA3_POPTR, B9HH72_POPTR, GT43C, B9HHM0_POPTR, XOAT1, B9HQN3_POPTR, B9ICY1_POPTR, B9IKI9_POPTR, B9ILS1_POPTR, B9IQ78_POPTR, B9IQP8_POPTR, GT43A, U5G1D6_POPTR, U5G9B7_POPTR, U5GGV0_POPTR, U7DZD9_POPTR, U7E1B4_POPTR, GXM1
Glucuronoxylan metabolic process, and Exostosin-like: A0A2K1XPP6, A0A2K1XVX7, A0A2K1YC08, A0A2K1YC14, A0A2K1YWQ2, A0A2K1YZ19, A0A2K1ZXU9, A0A2K1ZXV7, A0A2K2A7D1, A0A2K2A9F7, A0A2K2AGM5, A0A2K2B808, A0A2K2BTI7, A0A2K2BTR0, A0A3N7F1G0, A0A3N7FCM7, A0A3N7FNC3, A0A3N7G3M4, A0A3N7G449, A0A3N7G5T4, A0A3N7G889, A0A3N7HAK8, A0A3N7HD04, A9PDQ7_POPTR, B9GN51_POPTR, B9GP23_POPTR, B9HEA3_POPTR, B9HH72_POPTR, GT43C, B9HHM0_POPTR, XOAT1, B9HQN3_POPTR, B9ICY1_POPTR, B9IQ78_POPTR, GT43A, U5G1D6_POPTR, U7DZD9_POPTR, U7E1B4_POPTR, GXM1
Glucuronoxylan metabolic process, and Glycosyl transferase 64 domain: A0A2K1XPP6, A0A2K1XVX7, A0A2K1YC08, A0A2K1YC14, A0A2K1YWQ2, A0A2K1YZ19, A0A2K2AGM5, A0A2K2B808, A0A2K2BTI7, A0A3N7FCM7, A0A3N7FNC3, A0A3N7G3M4, A0A3N7HD04, A9PDQ7_POPTR, B9GN51_POPTR, B9GP23_POPTR, GT43C, B9HHM0_POPTR, XOAT1, B9HQN3_POPTR, B9ICY1_POPTR, B9IQ78_POPTR, GT43A, U5G1D6_POPTR, GXM1
Glycosyl transferase 64 domain, and Glucuronoxylan metabolic process: A0A2K1YC08, A0A2K1YC14, A0A2K1YWQ2, A0A2K1YZ19, A0A2K2AGM5, A0A2K2B808, A0A2K2BTI7, A0A3N7FNC3, A0A3N7HD04, B9HHM0_POPTR, B9ICY1_POPTR
Glucuronoxylan metabolic process, and Glycosyl transferase 64 domain: A0A2K1YC08, A0A2K2AGM5, A0A2K2B808, A0A3N7HD04, B9HHM0_POPTR
Nuclear speck, and U2 auxiliary factor small subunit: POPTR_T103100, A0A2K1WPX1, A0A2K1XUT8, A0A2K1Y2J3, A0A2K1Y7R4, A0A2K1YFQ9, A0A2K1YMT1, A0A2K1YQ34, A0A2K1Z850, A0A2K1ZCE5, A0A2K1ZR59, A0A2K2A4X7, A0A2K2BG77, A0A2K2BJ76, A0A2K2BQE1, A0A3N7EUI6, A0A3N7EV75, A0A3N7F662, A0A3N7FUT9, A0A3N7GEW6, A9PCX8_POPTR, B9GPM3_POPTR, B9GR47_POPTR, B9H2X3_POPTR, B9H5X4_POPTR, B9H670_POPTR, B9H737_POPTR, B9HCB7_POPTR, B9HTI2_POPTR, B9HZX1_POPTR, B9I1T0_POPTR, B9IIP7_POPTR, B9IIW9_POPTR, B9ILD8_POPTR, B9N668_POPTR, U5FPI8_POPTR, U5FQF5_POPTR, U5FQJ2_POPTR, U5FV37_POPTR, U5FZ25_POPTR, U5G1J5_POPTR, U5G2V1_POPTR, U5G9Z3_POPTR, U5GJS9_POPTR, POPTR_T125700, U5GN95_POPTR, POPTR_T134200
Glucuronoxylan biosynthetic process: A0A2K1XPP6, A0A3N7FCM7, A9PDQ7_POPTR, B9GN51_POPTR, B9GP23_POPTR, B9HQN3_POPTR, GT43A
Exostosin-like: A0A2K1ZXU9, A0A2K1ZXV7, A0A2K2A9F7, A0A3N7G449, A0A3N7G5T4, A0A3N7G889, A0A3N7HAK8, B9HH72_POPTR, U7DZD9_POPTR, U7E1B4_POPTR
Myo-inositol transport, and Exostosin, GT47 domain: A0A2K1ZXV7, A0A3N7G889, A0A3N7HAK8, B9HH72_POPTR, U7DZD9_POPTR
Nuclear speck, and U2 auxiliary factor small subunit: A0A2K1WPX1, A0A2K1XUT8, A0A2K1Y2J3, A0A2K1Y7R4, A0A2K1YFQ9, A0A2K1YMT1, A0A2K1YQ34, A0A2K1Z850, A0A2K1ZCE5, A0A2K1ZR59, A0A2K2A4X7, A0A2K2BG77, A0A2K2BJ76, A0A2K2BQE1, A0A3N7EUI6, A0A3N7EV75, A0A3N7F662, A0A3N7FUT9, A0A3N7GEW6, A9PCX8_POPTR, B9GPM3_POPTR, B9GR47_POPTR, B9H2X3_POPTR, B9H5X4_POPTR, B9H670_POPTR, B9H737_POPTR, B9HCB7_POPTR, B9HTI2_POPTR, B9IIP7_POPTR, B9IIW9_POPTR, B9ILD8_POPTR, B9N668_POPTR, U5FPI8_POPTR, U5FQF5_POPTR, U5FQJ2_POPTR, U5FV37_POPTR, U5G2V1_POPTR, U5G9Z3_POPTR, U5GJS9_POPTR, POPTR_T125700, U5GN95_POPTR, POPTR_T134200
Nuclear speck: A0A2K1WPX1, A0A2K1XUT8, A0A2K1Y2J3, A0A2K1Y7R4, A0A2K1YMT1, A0A2K1ZCE5, A0A2K1ZR59, A0A2K2A4X7, A0A2K2BG77, A0A2K2BJ76, A0A2K2BQE1, A0A3N7EUI6, A0A3N7FUT9, B9GR47_POPTR, B9H670_POPTR, B9H737_POPTR, B9HCB7_POPTR, B9HTI2_POPTR, B9IIW9_POPTR, B9ILD8_POPTR, B9N668_POPTR, U5FPI8_POPTR, U5FQJ2_POPTR, U5FV37_POPTR, U5G2V1_POPTR, POPTR_T125700, U5GN95_POPTR, POPTR_T134200
Exostosin, GT47 domain, and Plant-type cell wall modification: A0A2K1YGE3, A0A2K1ZT17, A0A2K2A7B5, A0A2K2AQA7, A0A3N7FA99, A0A3N7G5E5, A0A3N7HKA1, B9IKI9_POPTR, B9ILS1_POPTR, B9IQP8_POPTR, U5G9B7_POPTR, U5GGV0_POPTR
Plant-type cell wall modification, and Exostosin, GT47 domain: A0A2K1YGE3, A0A2K2AQA7, A0A3N7FA99, B9IKI9_POPTR, B9ILS1_POPTR
Nuclear speck: A0A2K1WPX1, A0A2K1XUT8, A0A2K1Y7R4, A0A2K1YMT1, A0A2K1ZCE5, A0A2K2A4X7, A0A2K2BG77, A0A2K2BQE1, A0A3N7EUI6, A0A3N7FUT9, B9GR47_POPTR, B9H737_POPTR, B9HCB7_POPTR, B9HTI2_POPTR, B9IIW9_POPTR, B9ILD8_POPTR, U5FQJ2_POPTR, U5FV37_POPTR, U5G2V1_POPTR, U5GN95_POPTR, POPTR_T134200
